Organism: Herbinix luporum SD1D, genome GCF_900070325.1 (Clostridia); 1 of 1 orthologous groups of one pathway present.

- Eda, 2-keto-3-deoxy-6-phosphogluconate aldolase (COG0800; EC 4.1.2.14): SD1D_RS00530 (WP_058257124.1, 320 aa)

Pathway or system: Entner-Doudoroff pathway.
